Inflammatory mediator regulation of TRP channels - Lemur catta (Ring-tailed lemur)
KEGG pathway lcat04750
Organism: Lemur catta (Ring-tailed lemur) (Eukaryotes > Animals > Mammals > Primates)
The steps and any description are KEGG's general ones. This genome's genes are matched to them by orthology.
Class: Organismal Systems > Sensory system

The TRP channels that exhibit a unique response to temperature have been given the name thermo-TRPs. Among all thermo- TRP channels, TRPV1-4, TRPM8, and TRPA1 are expressed in subsets of nociceptive dorsal root ganglion (DRG) neuron cell bodies including their peripheral and central projections. These channels can be modulated indirectly by inflammatory mediators such as PGE2, bradykinin, ATP, NGF, and proinflammatory cytokines that are generated during tissue injury. While the noxious heat receptor TRPV1 is sensitized (that is, their excitability can be increased) by post-translational modifications upon activation of G-protein coupled receptors (GPCRs) or tyrosine kinase receptors, the receptors for inflammatory mediators, the same action appears to mainly desensitize TRPM8, the main somatic innocuous cold sensor. This aforementioned sensitization could allow the receptor to become active at body temperature, so it not only contributes toward thermal hypersensitivity but also is possibly a substrate for ongoing persistent pain.

## Interactions and regulation (reference wiring, genes placed by orthology)
Key: -> activation, -| inhibition, => induced expression, =| repressed expression, --- binding, -+- dissociation, ..> indirect effect, -/- lost interaction, ... state change.
Prostaglandin E2 -> PTGER2/PTGER4
PTGER2/PTGER4 -> 123622308 [GNAS]/123622310 [GNAS]
123622308 [GNAS]/123622310 [GNAS] -> ADCY1 group (ADCY1, ADCY2, ADCY3, ADCY4, ADCY5, ADCY6, ADCY7, ADCY8, ADCY9)
ADCY1 group -> 3',5'-Cyclic AMP
3',5'-Cyclic AMP -> PRKACB/PRKACA
PRKACB/PRKACA -> TRPV1 (phosphorylation)
PRKACB/PRKACA -> TRPV4 (indirect effect)
PRKACB/PRKACA -| TRPM8 (indirect effect)
Serotonin -> HTR2C/HTR2B/123649230 [HTR2]
HTR2C/HTR2B/123649230 [HTR2] -> GNAQ
GNAQ -> PLA2G4A group (PLA2G4A, PLA2G4B, PLA2G4E, PLA2G4D, PLA2G4F, PLA2G6); PLCB4 group (PLCB4, PLCB1, PLCB2, PLCB3)
PLA2G4A group -> Arachidonate
PLCB4 group -> D-myo-Inositol 1,4,5-trisphosphate; Diacylglycerol
D-myo-Inositol 1,4,5-trisphosphate -> ITPR1/ITPR2/ITPR3
Diacylglycerol -> PRKCE
PRKCE -> PPP1CC/PPP1CB/PPP1CA; TRPV1
PRKCE -> TRPA1 (phosphorylation)
PPP1CC/PPP1CB/PPP1CA -| TRPM8 (dephosphorylation)
KNG1 -> BDKRB1/BDKRB2
BDKRB1/BDKRB2 -> GNAQ
PLA2G4A group -> Arachidonate/(5Z,7E,9E,14Z,17Z)-Icosapentaenoate; Lysophospholipid
Arachidonate/(5Z,7E,9E,14Z,17Z)-Icosapentaenoate -| TRPM8
Lysophospholipid -> TRPM8
5,6-EET/8,9-EET -> TRPV4
F2RL1 -> GNAQ
Diacylglycerol -> PRKCA group (PRKCA, PRKCB, PRKCG, PRKCD, PRKCE, PRKCH, PRKCQ)
PRKCA group -> TRPV4 (phosphorylation)
Histamine -> HRH1
HRH1 -> GNAQ
ATP -> P2RY2
P2RY2 -> GNAQ
Calcium cation -> PRKCE; TRPA1
12(S)-HPETE -> TRPV1
H+ -> TRPV1; ASIC1 group (ASIC1, ASIC2, ASIC3, ASIC4, ASIC5)
Calcium cation -> TRPV1; CALML3 group (CALML3, CALML5, CALM3, CALML4, CALML6, CALM2, CALM1, 123636681 [CALM])
CALML3 group -> CAMK2D group (CAMK2D, CAMK2A, CAMK2B, CAMK2G)
CAMK2D group -> TRPV1 (phosphorylation)
Capsaicin -> TRPV1
12(S)-HPETE/15(S)-HPETE/5(S)-HETE -> TRPV1
Phorbol -> TRPV4
IL1B -> IL1R1/IL1RAP
IL1R1/IL1RAP -> MAP2K3/MAP2K6 (indirect effect)
MAP2K3/MAP2K6 -> MAPK14 group (MAPK14, MAPK13, MAPK12, MAPK11, MAPK9, MAPK10, MAPK8)
MAPK14 group -> TRPV1 (indirect effect)
Resiniferatoxin -> TRPV1
N-Arachidonyldopamine -> TRPV1
Anandamide -> TRPV1
Ethanol -> TRPV1
IGF1 -> TRPV2
(-)-Menthol -> TRPM8
Icilin -> TRPM8
1,8-Cineole -> TRPM8
Cinnamaldehyde -> TRPA1
Allyl isothiocyanate -> TRPA1
Allicin -> TRPA1
NGF -> NTRK1/123634791 [NTRK1]
NTRK1/123634791 [NTRK1] -> PLCG1/PLCG2; PIK3CB group (PIK3CB, PIK3CA, PIK3CD, PIK3R2, PIK3R1, 123634187 [PIK3R1_2_3])
PIK3CB group -> PRKCD
PRKCD -> SRC
SRC -> TRPV1 (phosphorylation)
TRPV1 -> TRPV1 (indirect effect)
PLCG1/PLCG2 -> Diacylglycerol; D-myo-Inositol 1,4,5-trisphosphate
PRKCE -> TRPV1 (phosphorylation)
(+)-Camphor/(-)-Camphor -> TRPV3
2-Aminoethyl diphenylborinate -> TRPV3
Icilin -> TRPA1

## Genes
ASIC2 (123620328): acid-sensing ion channel 2 isoform X1 [K04828]
TRPV3 (123620649): transient receptor potential cation channel subfamily V member 3 isoform X1 [K04972]
TRPV2 (123621073): transient receptor potential cation channel subfamily V member 2 isoform X1 [K04971]
PRKCA (123621118): protein kinase C alpha type isoform X1 [K02677; EC 2.7.11.13]
TRPV1 (123621141): transient receptor potential cation channel subfamily V member 1 [K05222]
MAPK9 (123621799): mitogen-activated protein kinase 9 isoform X1 [K04440; EC 2.7.11.24]
PLCB4 (123622057): 1-phosphatidylinositol 4,5-bisphosphate phosphodiesterase beta-4 isoform X1 [K05858; EC 3.1.4.11]
PLCB1 (123622065): 1-phosphatidylinositol 4,5-bisphosphate phosphodiesterase beta-1 isoform X1 [K05858; EC 3.1.4.11]
123622308: neuroendocrine secretory protein 55-like [K04632]
123622310: guanine nucleotide-binding protein G(s) subunit alpha isoforms short isoform X1 [K04632]
SRC (123622361): proto-oncogene tyrosine-protein kinase Src [K05704; EC 2.7.10.2]
PLCG1 (123622735): 1-phosphatidylinositol 4,5-bisphosphate phosphodiesterase gamma-1 isoform X1 [K01116; EC 3.1.4.11]
CALML3 (123623035): calmodulin-like protein 3 [K02183]
CALML5 (123623036): calmodulin-like protein 5 [K02183]
PRKCD (123623170): protein kinase C delta type isoform X1 [K06068; EC 2.7.11.13]
ITPR1 (123623574): inositol 1,4,5-trisphosphate receptor type 1 isoform X1 [K04958]
CALM3 (123623919): calmodulin-3 [K02183]
PLCB2 (123624366): 1-phosphatidylinositol 4,5-bisphosphate phosphodiesterase beta-2 isoform X1 [K05858; EC 3.1.4.11]
PRKCG (123624654): LOW QUALITY PROTEIN: protein kinase C gamma type [K19663; EC 2.7.11.13]
ADCY7 (123625466): adenylate cyclase type 7 isoform X1 [K08047; EC 4.6.1.1]
PLCG2 (123625473): 1-phosphatidylinositol 4,5-bisphosphate phosphodiesterase gamma-2 [K05859; EC 3.1.4.11]
TRPV4 (123625888): transient receptor potential cation channel subfamily V member 4 [K04973]
PPP1CC (123626056): serine/threonine-protein phosphatase PP1-gamma catalytic subunit [K06269; EC 3.1.3.16]
PLA2G4A (123626765): cytosolic phospholipase A2 [K16342; EC 3.1.1.4]
PRKCQ (123626955): protein kinase C theta type isoform X1 [K18052; EC 2.7.11.13]
MAPK10 (123627295): mitogen-activated protein kinase 10 isoform X1 [K04440; EC 2.7.11.24]
CAMK2D (123627700): calcium/calmodulin-dependent protein kinase type II subunit delta isoform X1 [K04515; EC 2.7.11.17]
HTR2C (123628101): 5-hydroxytryptamine receptor 2C isoform X1 [K04157]
PLA2G4B (123629407): cytosolic phospholipase A2 beta isoform X1 [K16342; EC 3.1.1.4]
PIK3CB (123629856): phosphatidylinositol 4,5-bisphosphate 3-kinase catalytic subunit beta isoform isoform X1 [K00922; EC 2.7.1.153]
PLA2G4E (123630054): cytosolic phospholipase A2 epsilon isoform X1 [K16342; EC 3.1.1.4]
PLA2G4D (123630120): cytosolic phospholipase A2 delta [K16342; EC 3.1.1.4]
PLA2G4F (123630132): cytosolic phospholipase A2 zeta isoform X1 [K16342; EC 3.1.1.4]
PIK3CA (123630278): phosphatidylinositol 4,5-bisphosphate 3-kinase catalytic subunit alpha isoform [K00922; EC 2.7.1.153]
KNG1 (123630368): kininogen-1 isoform X1 [K03898]
IL1RAP (123630388): interleukin-1 receptor accessory protein isoform X1 [K04723]
ADCY5 (123630472): adenylate cyclase type 5 isoform X1 [K08045; EC 4.6.1.1]
CALML4 (123631755): calmodulin-like protein 4 [K02183]
ADCY9 (123632319): adenylate cyclase type 9 isoform X1 [K08049; EC 4.6.1.1]
PRKCB (123632490): protein kinase C beta type isoform X1 [K19662; EC 2.7.11.13]
ITPR3 (123632820): inositol 1,4,5-trisphosphate receptor type 3 isoform X1 [K04960]
MAPK14 (123632869): mitogen-activated protein kinase 14 isoform X1 [K04441; EC 2.7.11.24]
MAPK13 (123632871): mitogen-activated protein kinase 13 [K04441; EC 2.7.11.24]
123634187: phosphatidylinositol 3-kinase regulatory subunit gamma [K02649]
PIK3CD (123634506): phosphatidylinositol 4,5-bisphosphate 3-kinase catalytic subunit delta isoform [K00922; EC 2.7.1.153]
NTRK1 (123634790): high affinity nerve growth factor receptor [K03176; EC 2.7.10.1]
123634791: high affinity nerve growth factor receptor-like [K03176; EC 2.7.10.1]
CALML6 (123634905): LOW QUALITY PROTEIN: calmodulin-like protein 6 [K02183]
NGF (123635087): beta-nerve growth factor isoform X1 [K02582]
PRKACB (123635476): cAMP-dependent protein kinase catalytic subunit beta isoform X1 [K04345; EC 2.7.11.11]
123635586: cytochrome P450 2J2-like isoform X1 [K07418; EC 1.14.14.1, 1.14.14.73, 1.14.14.74, 1.14.14.75]
123635587: cytochrome P450 2J2-like [K07418; EC 1.14.14.1, 1.14.14.73, 1.14.14.74, 1.14.14.75]
123635588: cytochrome P450 2J2 [K07418; EC 1.14.14.1, 1.14.14.73, 1.14.14.74, 1.14.14.75]
ADCY3 (123636670): adenylate cyclase type 3 [K08043; EC 4.6.1.1]
123636681: calmodulin-alpha-like [K02183]
PPP1CB (123636756): serine/threonine-protein phosphatase PP1-beta catalytic subunit [K06269; EC 3.1.3.16]
PRKCE (123636878): protein kinase C epsilon type isoform X1 [K18050; EC 2.7.11.13]
CALM2 (123636893): calmodulin-2 [K02183]
IL1B (123637166): interleukin-1 beta [K04519]
IL1R1 (123637267): interleukin-1 receptor type 1 [K04386]
PRKACA (123637748): cAMP-dependent protein kinase catalytic subunit alpha isoform X1 [K04345; EC 2.7.11.11]
CAMK2A (123638072): calcium/calmodulin-dependent protein kinase type II subunit alpha [K04515; EC 2.7.11.17]
ASIC5 (123638511): acid-sensing ion channel 5 [K04832]
HRH1 (123638901): histamine H1 receptor [K04149]
PLA2G6 (123639261): 85/88 kDa calcium-independent phospholipase A2 isoform X1 [K16343; EC 3.1.1.4]
IGF1 (123639374): insulin-like growth factor I isoform X1 [K05459]
PIK3R2 (123639706): phosphatidylinositol 3-kinase regulatory subunit beta [K02649]
ITPR2 (123639915): inositol 1,4,5-trisphosphate receptor type 2 isoform X1 [K04959]
ASIC1 (123640391): acid-sensing ion channel 1 isoform X1 [K04829]
ADCY6 (123640442): adenylate cyclase type 6 isoform X1 [K08046; EC 4.6.1.1]
MAPK12 (123640770): mitogen-activated protein kinase 12 [K04441; EC 2.7.11.24]
MAPK11 (123640771): mitogen-activated protein kinase 11 isoform X1 [K04441; EC 2.7.11.24]
P2RY2 (123641063): P2Y purinoceptor 2 [K04269]
PLCB3 (123641430): 1-phosphatidylinositol 4,5-bisphosphate phosphodiesterase beta-3 isoform X1 [K05858; EC 3.1.4.11]
PPP1CA (123642855): serine/threonine-protein phosphatase PP1-alpha catalytic subunit [K06269; EC 3.1.3.16]
TRPM8 (123643519): LOW QUALITY PROTEIN: transient receptor potential cation channel subfamily M member 8 [K04983]
ASIC4 (123643820): acid-sensing ion channel 4 isoform X1 [K04831]
HTR2B (123643858): 5-hydroxytryptamine receptor 2B [K04157]
ADCY8 (123644339): adenylate cyclase type 8 isoform X1 [K08048; EC 4.6.1.1]
TRPA1 (123644510): transient receptor potential cation channel subfamily A member 1 [K04984]
BDKRB1 (123644885): B1 bradykinin receptor [K03915]
BDKRB2 (123644886): B2 bradykinin receptor [K03916]
CALM1 (123645611): calmodulin-1 [K02183]
GNAQ (123646308): guanine nucleotide-binding protein G(q) subunit alpha [K04634]
ADCY1 (123647256): adenylate cyclase type 1 [K08041; EC 4.6.1.1]
ASIC3 (123647515): acid-sensing ion channel 3 isoform X1 [K04830]
CAMK2B (123647608): calcium/calmodulin-dependent protein kinase type II subunit beta isoform X1 [K04515; EC 2.7.11.17]
ADCY2 (123648063): adenylate cyclase type 2 [K08042; EC 4.6.1.1]
PTGER4 (123648233): prostaglandin E2 receptor EP4 subtype [K04261]
PRKCH (123648328): protein kinase C eta type isoform X1 [K18051; EC 2.7.11.13]
F2RL1 (123648569): proteinase-activated receptor 2 [K04234]
PIK3R1 (123648578): phosphatidylinositol 3-kinase regulatory subunit alpha isoform X1 [K02649]
PTGER2 (123649164): prostaglandin E2 receptor EP2 subtype [K04259]
123649230: 5-hydroxytryptamine receptor 2 [K04157]
123650042: cytochrome P450 2C21-like [K07413; EC 1.14.14.1]
123650046: cytochrome P450 2C21-like [K07413; EC 1.14.14.1]
123650138: cytochrome P450 2C23-like [K07413; EC 1.14.14.1]
CAMK2G (123650285): calcium/calmodulin-dependent protein kinase type II subunit gamma isoform X1 [K04515; EC 2.7.11.17]
MAPK8 (123650465): mitogen-activated protein kinase 8 isoform X1 [K04440; EC 2.7.11.24]
MAP2K3 (123650554): dual specificity mitogen-activated protein kinase kinase 3 isoform X1 [K04432; EC 2.7.12.2]
MAP2K6 (123650624): dual specificity mitogen-activated protein kinase kinase 6 [K04433; EC 2.7.12.2]
ADCY4 (123650680): adenylate cyclase type 4 isoform X1 [K08044; EC 4.6.1.1]
ALOX12 (123650840): polyunsaturated fatty acid lipoxygenase ALOX12 isoform X1 [K00458; EC 1.13.11.31]

## Compounds on the reference map, across all species
ATP; Calcium cation; H+; Diacylglycerol; Arachidonate; Histamine; (-)-Menthol; Ethanol; 3',5'-Cyclic AMP; Prostaglandin E2; Serotonin; (+)-Camphor; (-)-Camphor; Cinnamaldehyde; D-myo-Inositol 1,4,5-trisphosphate; Sodium cation; Leukotriene B4; (15S)-15-Hydroxy-5,8,11-cis-13-trans-eicosatetraenoate; 5(S)-HETE; 12(S)-HPETE; 15(S)-HPETE; Lysophospholipid; Capsaicin; Allicin; Phorbol; Resiniferatoxin; 1,8-Cineole; Anandamide; (5Z,7E,9E,14Z,17Z)-Icosapentaenoate; N-Arachidonyldopamine; 5,6-EET; 8,9-EET; Allyl isothiocyanate; Icilin; 2-Aminoethyl diphenylborinate

## Related pathways
Arachidonic acid metabolism; MAPK signaling pathway; Calcium signaling pathway
